Purine nucleoside salvage in Mariniblastus fucicola

Class: Purine metabolism. Proteins placed by automatic annotation (unreviewed entries).

Other members. Genes: punA_2 (MFFC18_39100, A0A5B9PCL8), punA_1 (MFFC18_39090, A0A5B9PP20)
